Organism: Gymnopus androsaceus JB14. Proteins placed by automatic annotation (unreviewed entries).

Sub-pathway: isopentenyl diphosphate from (R)-mevalonate
Step 1 of 3: mevalonate kinase (EC 2.7.1.36). Genes: BT96DRAFT_954016 (A0A6A4IFE1)
  (R)-mevalonate + ATP = (R)-5-phosphomevalonate + ADP + H(+) [RHEA:17065]
Step 2 of 3: phosphomevalonate kinase (EC 2.7.4.2). Genes: BT96DRAFT_924792 (A0A6A4H3P4), BT96DRAFT_912042 (A0A6A4ILI6)
  (R)-5-phosphomevalonate + ATP = (R)-5-diphosphomevalonate + ADP [RHEA:16341]
Step 3 of 3: diphosphomevalonate decarboxylase (EC 4.1.1.33). Genes: BT96DRAFT_855641 (A0A6A4HVZ4)
  (R)-5-diphosphomevalonate + ATP = isopentenyl diphosphate + ADP + CO2 + phosphate [RHEA:23732]

Pathway: isopentenyl diphosphate biosynthesis via mevalonate pathway (isoprenoid biosynthesis) in Gymnopus androsaceus JB14.
